Pathway: Degradation of flavonoids - Fervidobacterium nodosum
KEGG pathway fno00946
Organism: Fervidobacterium nodosum (Prokaryotes > Bacteria > Thermotogota > Fervidobacterium)
The steps and any description are KEGG's general ones. This genome's genes are matched to them by orthology.
Class: Metabolism > Biosynthesis of other secondary metabolites

## Reactions
  Daidzin => Daidzein. Daidzin + H2O <=> Daidzein + beta-D-Glucose (R13051, EC 3.2.1.21). Catalysed by beta-glucosidase: Fnod_0287, Fnod_1599; beta-glucosidase: Fnod_1530.
  Genistin => Genistein. Genistin + H2O <=> Genistein + beta-D-Glucose (R13052, EC 3.2.1.21). Catalysed by beta-glucosidase: Fnod_0287, Fnod_1599; beta-glucosidase: Fnod_1530.
  Isoquercitrin => Quercetin. Isoquercitrin + H2O <=> Quercetin + beta-D-Glucose (R13065, EC 3.2.1.21). Catalysed by beta-glucosidase: Fnod_0287, Fnod_1599; beta-glucosidase: Fnod_1530.
  Naringenin 7-O-beta-D-glucoside => Naringenin. Naringenin 7-O-beta-D-glucoside + H2O <=> Naringenin + beta-D-Glucose (R13081, EC 3.2.1.21). Catalysed by beta-glucosidase: Fnod_0287, Fnod_1599; beta-glucosidase: Fnod_1530.
